Organism: Sporisorium reilianum SRZ2. Proteins placed by automatic annotation (unreviewed entries).

Other members. Genes: sr11666 (E6ZK63)

Pathway: biotin biosynthesis (cofactor biosynthesis) in Sporisorium reilianum SRZ2.
